NAD(+) biosynthesis in Streptococcus viridans

Class: Cofactor biosynthesis. Proteins placed by automatic annotation (unreviewed entries).

Sub-pathway: nicotinate D-ribonucleotide from nicotinate
Step 1 of 1: nicotinate phosphoribosyltransferase (EC 6.3.4.21). Genes: NCTC3166_00499 (A0A447Z356)
  5-phospho-alpha-D-ribose 1-diphosphate + nicotinate + ATP + H2O = nicotinate beta-D-ribonucleotide + ADP + phosphate + diphosphate [RHEA:36163]

Sub-pathway: deamido-NAD(+) from nicotinate D-ribonucleotide
Step 1 of 1: nicotinate-nucleotide adenylyltransferase (EC 2.7.7.18). Genes: nadD (NCTC3166_01587, A0A447Z5Z6)
  nicotinate beta-D-ribonucleotide + ATP + H(+) = deamido-NAD(+) + diphosphate [RHEA:22860]

Sub-pathway: NAD(+) from deamido-NAD(+) (ammonia route)
Step 1 of 1: NAD(+) synthase (EC 6.3.1.5). Genes: nadE (NCTC3166_00500, A0A3S4LQU0)
  deamido-NAD(+) + NH4(+) + ATP = AMP + diphosphate + NAD(+) + H(+) [RHEA:21188]
